1,4-dihydroxy-2-naphthoate biosynthesis in Cellulomonas hominis

Class: Quinol/quinone metabolism. Proteins placed by automatic annotation (unreviewed entries).

Sub-pathway: 1,4-dihydroxy-2-naphthoate from chorismate
Step 2 of 7: 2-succinyl-5-enolpyruvyl-6-hydroxy-3-cyclohexene-1-carboxylic-acid synthase (EC 2.2.1.9). Genes: menD (CHO01_08000, A0A511FAT2)
  isochorismate + 2-oxoglutarate + H(+) = 5-enolpyruvoyl-6-hydroxy-2-succinyl-cyclohex-3-ene-1-carboxylate + CO2 [RHEA:25593]
Step 4 of 7: o-succinylbenzoate synthase (EC 4.2.1.113). Genes: menC (CHO01_07990, A0A511F8X6)
  (1R,6R)-6-hydroxy-2-succinyl-cyclohexa-2,4-diene-1-carboxylate = 2-succinylbenzoate + H2O [RHEA:10196]
Step 6 of 7: 1,4-dihydroxy-2-naphthoyl-CoA synthase (EC 4.1.3.36). Genes: menB (CHO01_07960, A0A511F8X7)
  2-succinylbenzoyl-CoA + H(+) = 1,4-dihydroxy-2-naphthoyl-CoA + H2O [RHEA:26562]
